One subsystem of Gut microbiome atlas model msp_0233, a genome-scale metabolic model of unclassified Lachnoclostridium (metagenomic species pangenome msp_0233): 22 reactions.
The model file names no subsystems; reactions are grouped by the subsystem or pathway that their identifiers have in BiGG, VMH, KEGG or MetaCyc, so a group may be only a fragment of its pathway.

reaction | equation | compartment | EC | gene rule | PMID
S-Adenosyl-L-homocysteine homocysteinylribohydrolase | H2O + S-Adenosyl-homocysteine <=> Adenine + S-Ribosylhomocysteine | cytosol | 3.2.2.9 | - | -
Methylthioadenosine methylthioribohydrolase | H2O + 5-Methylthioadenosine <=> Adenine + 5-Methylthio-D-ribose | cytosol | 3.2.2.16, 3.2.2.9 | - | -
serine O-acetyltransferase | Acetyl-CoA + L-Serine => CoA + O-Acetyl-L-serine | cytosol | 2.3.1.30 | - | -
O3-Acetyl-L-serine acetate-lyase (adding hydrogen sulfide) | H2S + O-Acetyl-L-serine => Acetate + H+ + L-Cysteine | cytosol | 2.5.1.47, 2.5.1.65, 4.2.99.8 | - | -
O-Acetyl-L-homoserine succinate-lyase (adding cysteine) | L-Cysteine + O-Acetyl-L-homoserine <=> Acetate + Cystathionine | cytosol | 2.5.1.49, 4.2.99.9 | - | -
L-Cysteine L-homocysteine-lyase (deaminating) | H2O + L-Cysteine => NH3 + Pyruvate + H2S | cytosol | 4.1.99.1, 4.4.1.1, 4.4.1.8 | - | -
L-Cystine Lysteine-lyase (deaminating) | H2O + L-Cystine <=> NH3 + Pyruvate + Thiocysteine | cytosol | 4.4.1.1, 4.4.1.8 | - | -
O-Acetyl-L-homoserine acetate-lyase (adding methanethiol) | H2S + O-Acetyl-L-homoserine => Acetate + H+ + Homocysteine | cytosol | 2.5.1.49, 4.2.99.8, 4.2.99.10 | - | -
5-Methyltetrahydrofolate:L-homocysteine S-methyltransferase | 5-Methyltetrahydrofolate + Homocysteine => L-Methionine + Tetrahydrofolate | cytosol | 2.1.1.13, 2.1.1.14 | - | -
ATP:L-methione S-adenosyltransferase | H2O + ATP + L-Methionine <=> Phosphate + PPi + S-Adenosyl-L-methionine | cytosol | 2.5.1.6 | - | -
S-Adenosyl-L-methionine carboxy-lyase | S-Adenosyl-L-methionine + H+ => CO2 + S-Adenosylmethioninamine | cytosol | 4.1.1.50 | - | -
L-Methionine methanethiol-lyase (deaminating) | H2O + L-Methionine <=> NH3 + 2-Oxobutyrate + MTTL | cytosol | 4.4.1.11 | - | -
2-keto-4-methylthiobutyrate transamination | L-Glutamate + 4-methylthio 2-oxobutyrate <=> 2-Oxoglutarate + L-Methionine | cytosol | 2.6.1.5, 2.6.1.57 | - | -
L-Cysteine:2-oxoglutarate aminotransferase | 2-Oxoglutarate + L-Cysteine <=> L-Glutamate + Mercaptopyruvate | cytosol | 2.6.1.3, 2.6.1.1 | - | -
L-Cysteate:2-oxoglutarate aminotransferase | 2-Oxoglutarate + L-Cysteate <=> L-Glutamate + 3-Sulfopyruvate | cytosol | 2.6.1.1 | - | -
3-Sulfino-L-alanine:2-oxoglutarate aminotransferase | L-Glutamate + 3-Sulfinopyruvate => 2-Oxoglutarate + 3-Sulfinoalanine | cytosol | 2.6.1.1 | - | -
(R)-2-hydroxyacid:NAD+ oxidoreductase | NADH + H+ + 3-Sulfopyruvate => NAD + (2R)-3-Sulfolactate | cytosol | 1.1.1.272 | - | -
L-Serine hydro-lyase (deaminating) | L-Serine <=> H2O + Dehydroalanine | cytosol | 4.3.1.17 | - | -
Acetyl-CoA:L-homoserine O-acetyltransferase | Acetyl-CoA + L-Homoserine => CoA + O-Acetyl-L-homoserine | cytosol | 2.3.1.31 | - | -
O-Acetyl-L-homoserine acetate-lyase (adding methanethiol) | H2S2O3 + O-Acetyl-L-homoserine + trdrd => Acetate + Sulfite + Homocysteine + trdox | cytosol | 2.5.1.49 | - | -
Succinyl-CoA:L-homoserine O-succinyltransferase | Succinyl-CoA + L-Homoserine => CoA + O-Succinyl-L-homoserine | cytosol | 2.3.1.46 | - | -
D-Cysteine sulfide-lyase (deaminating) | H2O + D-Cysteine => NH3 + Pyruvate + H2S | cytosol | 4.4.1.15 | - | -

Subsystem: Cysteine and methionine metabolism